Pyridoxal 5'-phosphate biosynthesis in Mycolicibacterium phlei DSM 43239 = CCUG 21000

Class: Cofactor biosynthesis. Proteins placed by automatic annotation (unreviewed entries).

Member: pyridoxal 5'-phosphate synthase (glutamine hydrolyzing) (EC 4.3.3.6). Genes: pdxS (MPHL21000_05390, A0A5N5VED1)
  aldehydo-D-ribose 5-phosphate + D-glyceraldehyde 3-phosphate + L-glutamine = pyridoxal 5'-phosphate + L-glutamate + phosphate + 3 H2O + H(+) [RHEA:31507]
Member: pyridoxal 5'-phosphate synthase (glutamine hydrolyzing) (EC 4.3.3.6); glutaminase (EC 3.5.1.2). Genes: pdxT (MPHL21000_05380, A0A5N5VDE0)
  aldehydo-D-ribose 5-phosphate + D-glyceraldehyde 3-phosphate + L-glutamine = pyridoxal 5'-phosphate + L-glutamate + phosphate + 3 H2O + H(+) [RHEA:31507]
  L-glutamine + H2O = L-glutamate + NH4(+) [RHEA:15889]
